Tetrahydrofolate interconversion in Promicromonospora sukumoe

Class: One-carbon metabolism. Proteins placed by automatic annotation (unreviewed entries).

Member: glycine hydroxymethyltransferase (EC 2.1.2.1). Genes: glyA (FHX71_005624, A0A7W3PHD9)
  (6R)-5,10-methylene-5,6,7,8-tetrahydrofolate + glycine + H2O = (6S)-5,6,7,8-tetrahydrofolate + L-serine [RHEA:15481]
Member: methylenetetrahydrofolate reductase (NADH) (EC 1.5.1.54); methylenetetrahydrofolate reductase [NAD(P)H] (EC 1.5.1.20). Genes: FHX71_005739 (A0A7W3PHC8)
  (6S)-5-methyl-5,6,7,8-tetrahydrofolate + NAD(+) = (6R)-5,10-methylene-5,6,7,8-tetrahydrofolate + NADH + H(+) [RHEA:19821]
Member: methenyltetrahydrofolate cyclohydrolase (EC 3.5.4.9); methylenetetrahydrofolate dehydrogenase (NADP(+)) (EC 1.5.1.5). Genes: folD (FHX71_005625, A0A7W3PH33)
  (6R)-5,10-methenyltetrahydrofolate + H2O = (6R)-10-formyltetrahydrofolate + H(+) [RHEA:23700]
  (6R)-5,10-methylene-5,6,7,8-tetrahydrofolate + NADP(+) = (6R)-5,10-methenyltetrahydrofolate + NADPH [RHEA:22812]
